Folate biosynthesis in Promethearchaeota archaeon bin132

Genome GCA_020343655.1 (Asgardarchaeota); 3 of 9 orthologous groups present.

- FolE2, GTP cyclohydrolase II (COG1469; EC 3.5.4.16): JSV23_09350 (UCD02592.1, 319 aa)
  GTP + H2O = 7,8-dihydroneopterin 3'-triphosphate + formate + H(+)
- NIF3, GTP cyclohydrolase II (COG0327; EC 3.5.4.16): JSV23_02520 (UCD01912.1, 118 aa), JSV23_06880 (UCD00609.1, 282 aa)
  GTP + H2O = 7,8-dihydroneopterin 3'-triphosphate + formate + H(+)
- FolP, Dihydropteroate synthase (COG0294; EC 2.5.1.15): JSV23_09380 (UCD02593.1, 523 aa)
  (7,8-dihydropterin-6-yl)methyl diphosphate + 4-aminobenzoate = 7,8-dihydropteroate + diphosphate
Not found in this genome: FolE (COG0302), PhoA (COG1785), FolB (COG1539), FolK (COG0801), FolC (COG0285), FolA (COG0262)
